Protein glycosylation in Elsinoe australis

Class: Protein modification. Proteins placed by automatic annotation (unreviewed entries).

Member: UDP-N-acetylglucosamine--dolichyl-phosphate N-acetylglucosaminephosphotransferase (EC 2.7.8.15). Genes: B9Z65_8485 (A0A2P7YDY8)
  a di-trans,poly-cis-dolichyl phosphate + UDP-N-acetyl-alpha-D-glucosamine = an N-acetyl-alpha-D-glucosaminyl-diphospho-di-trans,poly-cis-dolichol + UMP [RHEA:13289]
Member: dolichyldiphosphatase (EC 3.6.1.43). Genes: B9Z65_2292 (A0A2P7ZAA7)
  a di-trans,poly-cis-dolichyl diphosphate + H2O = a di-trans,poly-cis-dolichyl phosphate + phosphate + H(+) [RHEA:14385]
Member: dolichyl-phosphate-mannose--protein mannosyltransferase (EC 2.4.1.109). Genes: B9Z65_4513 (A0A2P7Z310)
  a di-trans,poly-cis-dolichyl beta-D-mannosyl phosphate + L-seryl-[protein] = 3-O-(alpha-D-mannosyl)-L-seryl-[protein] + a di-trans,poly-cis-dolichyl phosphate + H(+) [RHEA:17377]
  a di-trans,poly-cis-dolichyl beta-D-mannosyl phosphate + L-threonyl-[protein] = 3-O-(alpha-D-mannosyl)-L-threonyl-[protein] + a di-trans,poly-cis-dolichyl phosphate + H(+) [RHEA:53396]
Member: dolichyl-phosphate beta-D-mannosyltransferase (EC 2.4.1.83). Genes: B9Z65_157 (A0A2P7Z7H7)
  a di-trans,poly-cis-dolichyl phosphate + GDP-alpha-D-mannose = a di-trans,poly-cis-dolichyl beta-D-mannosyl phosphate + GDP [RHEA:21184]
Member: dolichyl-diphosphooligosaccharide--protein glycotransferase (EC 2.4.99.18). Genes: B9Z65_4602 (A0A2P8A5H9)
  a di-trans,poly-cis-dolichyl diphosphooligosaccharide + L-asparaginyl-[protein] = N(4)-(oligosaccharide-(1->4)-N-acetyl-beta-D-glucosaminyl-(1->4)-N-acetyl-beta-D-glucosaminyl)-L-asparaginyl-[protein] + a di-trans,poly-cis-dolichyl diphosphate + H(+) [RHEA:22980]
Member: GDP-Man:Man2GlcNAc2-PP-dolichol alpha-1,6-mannosyltransferase (EC 2.4.1.257); GDP-Man:Man1GlcNAc2-PP-dolichol alpha-1,3-mannosyltransferase (EC 2.4.1.132). Genes: B9Z65_3794 (A0A2P8AG68)
  an alpha-D-Man-(1->3)-beta-D-Man-(1->4)-beta-D-GlcNAc-(1->4)-alpha-D-GlcNAc-diphospho-di-trans,poly-cis-dolichol + GDP-alpha-D-mannose = an alpha-D-Man-(1->3)-[alpha-D-Man-(1->6)]-beta-D-Man-(1->4)-beta-D-GlcNAc-(1->4)-alpha-D-GlcNAc-diphospho-di-trans,poly-cis-dolichol + GDP + H(+) [RHEA:29519]
  a beta-D-Man-(1->4)-beta-D-GlcNAc-(1->4)-alpha-D-GlcNAc-diphospho-di-trans,poly-cis-dolichol + GDP-alpha-D-mannose = an alpha-D-Man-(1->3)-beta-D-Man-(1->4)-beta-D-GlcNAc-(1->4)-alpha-D-GlcNAc-diphospho-di-trans,poly-cis-dolichol + GDP + H(+) [RHEA:29515]
Member: GDP-Man:Man3GlcNAc2-PP-dolichol alpha-1,2-mannosyltransferase (EC 2.4.1.131). Genes: B9Z65_8913 (A0A2P7YF36)
  an alpha-D-Man-(1->3)-[alpha-D-Man-(1->6)]-beta-D-Man-(1->4)-beta-D-GlcNAc-(1->4)-alpha-D-GlcNAc-diphospho-di-trans,poly-cis-dolichol + 2 GDP-alpha-D-mannose = an alpha-D-Man-(1->2)-alpha-D-Man-(1->2)-alpha-D-Man-(1->3)-[alpha-D-Man-(1->6)]-beta-D-Man-(1->4)-beta-D-GlcNAc-(1->4)-alpha-D-GlcNAc-diphospho-di-trans,poly-cis-dolichol + 2 GDP + 2 H(+) [RHEA:29523]
Member: dolichyl-P-Man:Man5GlcNAc2-PP-dolichol alpha-1,3-mannosyltransferase (EC 2.4.1.258). Genes: B9Z65_3615 (A0A2P8AFS1)
  an alpha-D-Man-(1->2)-alpha-D-Man-(1->2)-alpha-D-Man-(1->3)-[alpha-D-Man-(1->6)]-beta-D-Man-(1->4)-beta-D-GlcNAc-(1->4)-alpha-D-GlcNAc-diphospho-di-trans,poly-cis-dolichol + a di-trans,poly-cis-dolichyl beta-D-mannosyl phosphate = an alpha-D-Man-(1->2)-alpha-D-Man-(1->2)-alpha-D-Man-(1->3)-[alpha-D-Man-(1->3)-alpha-D-Man-(1->6)]-beta-D-Man-(1->4)-beta-D-GlcNAc-(1->4)-alpha-D-GlcNAc-diphospho-di-trans,poly-cis-dolichol + a di-trans,poly-cis-dolichyl phosphate + H(+) [RHEA:29527]
Member: dolichyl-P-Man:Man7GlcNAc2-PP-dolichol alpha-1,6-mannosyltransferase (EC 2.4.1.260). Genes: B9Z65_933 (A0A2P8AJY3)
  an alpha-D-Man-(1->2)-alpha-D-Man-(1->2)-alpha-D-Man-(1->3)-[alpha-D-Man-(1->2)-alpha-D-Man-(1->3)-alpha-D-Man-(1->6)]-beta-D-Man-(1->4)-beta-D-GlcNAc-(1->4)-alpha-D-GlcNAc-diphospho-di-trans,poly-cis-dolichol + a di-trans,poly-cis-dolichyl beta-D-mannosyl phosphate = an alpha-D-Man-(1->2)-alpha-D-Man-(1->2)-alpha-D-Man-(1->3)-[alpha-D-Man-(1->2)-alpha-D-Man-(1->3)-[alpha-D-Man-(1->6)]-alpha-D-Man-(1->6)]-beta-D-Man-(1->4)-beta-D-GlcNAc-(1->4)-alpha-D-GlcNAc-diphospho-di-trans,poly-cis-dolichol + a di-trans,poly-cis-dolichyl phosphate + H(+) [RHEA:29535]
Member: dolichyl-P-Glc:Glc2Man9GlcNAc2-PP-dolichol alpha-1,2-glucosyltransferase (EC 2.4.1.256). Genes: B9Z65_1563 (A0A2P7YG92)
  an alpha-D-Glc-(1->3)-alpha-D-Glc-(1->3)-alpha-D-Man-(1->2)-alpha-D-Man-(1->2)-alpha-D-Man-(1->3)-[alpha-D-Man-(1->2)-alpha-D-Man-(1->3)-[alpha-D-Man-(1->2)-alpha-D-Man-(1->6)]-alpha-D-Man-(1->6)]-beta-D-Man-(1->4)-beta-D-GlcNAc-(1->4)-alpha-D-GlcNAc-diphospho-di-trans,poly-cis-dolichol + a di-trans,poly-cis-dolichyl beta-D-glucosyl phosphate = a alpha-D-Glc-(1->2)-alpha-D-Glc-(1->3)-alpha-D-Glc-(1->3)-alpha-D-Man-(1->2)-alpha-D-Man-(1->2)-alpha-D-Man-(1->3)-[alpha-D-Man-(1->2)-alpha-D-Man-(1->3)-[alpha-D-Man-(1->2)-alpha-D-Man-(1->6)]-alpha-D-Man-(1->6)]-beta-D-Man-(1->4)-beta-D-GlcNAc-(1->4)-alpha-D-GlcNAc-diphospho-di-trans,poly-cis-dolichol + a di-trans,poly-cis-dolichyl phosphate + H(+) [RHEA:29543]
Member: dolichyl-P-Glc:Glc1Man9GlcNAc2-PP-dolichol alpha-1,3-glucosyltransferase (EC 2.4.1.265). Genes: B9Z65_4949 (A0A2P7ZCR8)
  an alpha-D-Glc-(1->3)-alpha-D-Man-(1->2)-alpha-D-Man-(1->2)-alpha-D-Man-(1->3)-[alpha-D-Man-(1->2)-alpha-D-Man-(1->3)-[alpha-D-Man-(1->2)-alpha-D-Man-(1->6)]-alpha-D-Man-(1->6)]-beta-D-Man-(1->4)-beta-D-GlcNAc-(1->4)-alpha-D-GlcNAc-diphospho-di-trans,poly-cis-dolichol + a di-trans,poly-cis-dolichyl beta-D-glucosyl phosphate = an alpha-D-Glc-(1->3)-alpha-D-Glc-(1->3)-alpha-D-Man-(1->2)-alpha-D-Man-(1->2)-alpha-D-Man-(1->3)-[alpha-D-Man-(1->2)-alpha-D-Man-(1->3)-[alpha-D-Man-(1->2)-alpha-D-Man-(1->6)]-alpha-D-Man-(1->6)]-beta-D-Man-(1->4)-beta-D-GlcNAc-(1->4)-alpha-D-GlcNAc-diphospho-di-trans,poly-cis-dolichol + a di-trans,poly-cis-dolichyl phosphate + H(+) [RHEA:31307]
Member: ditrans,polycis-polyprenyl diphosphate synthase [(2E,6E)-farnesyl diphosphate specific] (EC 2.5.1.87). Genes: B9Z65_6460 (A0A2P8A8P1)
  n isopentenyl diphosphate + (2E,6E)-farnesyl diphosphate = a di-trans,poly-cis-polyprenyl diphosphate + n diphosphate [RHEA:53008]
Member: dolichyl-phosphate-mannose--protein mannosyltransferase (EC 2.4.1.109). Genes: B9Z65_7122 (A0A2P7Z5W8), B9Z65_4660 (A0A2P8A5R0)
  a di-trans,poly-cis-dolichyl beta-D-mannosyl phosphate + L-threonyl-[protein] = 3-O-(alpha-D-mannosyl)-L-threonyl-[protein] + a di-trans,poly-cis-dolichyl phosphate + H(+) [RHEA:53396]
  a di-trans,poly-cis-dolichyl beta-D-mannosyl phosphate + L-seryl-[protein] = 3-O-(alpha-D-mannosyl)-L-seryl-[protein] + a di-trans,poly-cis-dolichyl phosphate + H(+) [RHEA:17377]
Member: mannosyl-oligosaccharide 1,2-alpha-mannosidase (EC 3.2.1.113). Genes: B9Z65_4715 (A0A2P8A5V7)
  N(4)-(alpha-D-Man-(1->2)-alpha-D-Man-(1->2)-alpha-D-Man-(1->3)-[alpha-D-Man-(1->2)-alpha-D-Man-(1->3)-[alpha-D-Man-(1->2)-alpha-D-Man-(1->6)]-alpha-D-Man-(1->6)]-beta-D-Man-(1->4)-beta-D-GlcNAc-(1->4)-beta-D-GlcNAc)-L-asparaginyl-[protein] (N-glucan mannose isomer 9A1,2,3B1,2,3) + 4 H2O = N(4)-(alpha-D-Man-(1->3)-[alpha-D-Man-(1->3)-[alpha-D-Man-(1->6)]-alpha-D-Man-(1->6)]-beta-D-Man-(1->4)-beta-D-GlcNAc-(1->4)-beta-D-GlcNAc)-L-asparaginyl-[protein] (N-glucan mannose isomer 5A1,2) + 4 beta-D-mannose [RHEA:56008]
  N(4)-(alpha-D-Man-(1->2)-alpha-D-Man-(1->2)-alpha-D-Man-(1->3)-[alpha-D-Man-(1->3)-[alpha-D-Man-(1->2)-alpha-D-Man-(1->6)]-alpha-D-Man-(1->6)]-beta-D-Man-(1->4)-beta-D-GlcNAc-(1->4)-beta-D-GlcNAc)-L-asparaginyl-[protein] (N-glucan mannose isomer 8A1,2,3B1,3) + 3 H2O = N(4)-(alpha-D-Man-(1->3)-[alpha-D-Man-(1->3)-[alpha-D-Man-(1->6)]-alpha-D-Man-(1->6)]-beta-D-Man-(1->4)-beta-D-GlcNAc-(1->4)-beta-D-GlcNAc)-L-asparaginyl-[protein] (N-glucan mannose isomer 5A1,2) + 3 beta-D-mannose [RHEA:56028]
Member: mannosyl-oligosaccharide 1,2-alpha-mannosidase (EC 3.2.1.113). Genes: B9Z65_2588 (A0A2P8A400)
  N(4)-(alpha-D-Man-(1->2)-alpha-D-Man-(1->2)-alpha-D-Man-(1->3)-[alpha-D-Man-(1->3)-[alpha-D-Man-(1->2)-alpha-D-Man-(1->6)]-alpha-D-Man-(1->6)]-beta-D-Man-(1->4)-beta-D-GlcNAc-(1->4)-beta-D-GlcNAc)-L-asparaginyl-[protein] (N-glucan mannose isomer 8A1,2,3B1,3) + 3 H2O = N(4)-(alpha-D-Man-(1->3)-[alpha-D-Man-(1->3)-[alpha-D-Man-(1->6)]-alpha-D-Man-(1->6)]-beta-D-Man-(1->4)-beta-D-GlcNAc-(1->4)-beta-D-GlcNAc)-L-asparaginyl-[protein] (N-glucan mannose isomer 5A1,2) + 3 beta-D-mannose [RHEA:56028]
  N(4)-(alpha-D-Man-(1->2)-alpha-D-Man-(1->2)-alpha-D-Man-(1->3)-[alpha-D-Man-(1->2)-alpha-D-Man-(1->3)-[alpha-D-Man-(1->2)-alpha-D-Man-(1->6)]-alpha-D-Man-(1->6)]-beta-D-Man-(1->4)-beta-D-GlcNAc-(1->4)-beta-D-GlcNAc)-L-asparaginyl-[protein] (N-glucan mannose isomer 9A1,2,3B1,2,3) + 4 H2O = N(4)-(alpha-D-Man-(1->3)-[alpha-D-Man-(1->3)-[alpha-D-Man-(1->6)]-alpha-D-Man-(1->6)]-beta-D-Man-(1->4)-beta-D-GlcNAc-(1->4)-beta-D-GlcNAc)-L-asparaginyl-[protein] (N-glucan mannose isomer 5A1,2) + 4 beta-D-mannose [RHEA:56008]
Other members. Genes: B9Z65_8585 (A0A2P7YE76), B9Z65_4454 (A0A2P7Z2U4), B9Z65_4474 (A0A2P7Z2W5), B9Z65_183 (A0A2P7Z7L0), B9Z65_4989 (A0A2P7ZCW2), B9Z65_5282 (A0A2P7ZDM1), B9Z65_5356 (A0A2P7ZDU9), B9Z65_5508 (A0A2P7ZE97), B9Z65_2994 (A0A2P7ZU35), B9Z65_7765 (A0A2P8A0H0), B9Z65_4693 (A0A2P8A5T3), B9Z65_6456 (A0A2P8A8P4), B9Z65_9021 (A0A2P8ABG0), B9Z65_550 (A0A2P8AIV4)
